A KEGG organism pathway
Organism: Devosia polycyclovorans (Prokaryotes > Bacteria > Alphaproteobacteria > Devosia)
Genes are placed on KEGG's reference pathway by orthology. The organism may not use every step.

Reactions
  1-Hydroxymethylnaphthalene => 1-Naphthaldehyde. 1-Hydroxymethylnaphthalene + NAD+ <=> 1-Naphthaldehyde + NADH + H+ (R06917, EC 1.1.1.1). Catalysed by S-(hydroxymethyl)glutathione dehydrogenase / alcohol dehydrogenase: ACE4RL_10660.
  (2-Naphthyl)methanol => 2-Naphthaldehyde. (2-Naphthyl)methanol + NAD+ <=> 2-Naphthaldehyde + NADH + H+ (R06927, EC 1.1.1.1). Catalysed by S-(hydroxymethyl)glutathione dehydrogenase / alcohol dehydrogenase: ACE4RL_10660.

The pathway described above: Naphthalene degradation - Devosia polycyclovorans
KEGG pathway dpv00626
Class: Metabolism > Xenobiotics biodegradation and metabolism
